# Arginine biosynthesis - Paenibacillus durus
KEGG pathway pdu00220
Organism: Paenibacillus durus (Prokaryotes > Bacteria > Bacilli > Paenibacillus)
Derived from the reference map by orthology, which does not show that the pathway is active here.
Class: Metabolism > Amino acid metabolism

Ornithine biosynthesis, glutamate => ornithine (module M00028, complete in this genome):
1) L-Glutamate => N-Acetyl-L-glutamate. Acetyl-CoA + L-Glutamate <=> CoA + N-Acetyl-L-glutamate (R00259, EC 2.3.1.1). Catalysed by amino-acid N-acetyltransferase: PDUR_20325; glutamate N-acetyltransferase / amino-acid N-acetyltransferase: PDUR_25150; N-acetylglutamate synthase: PDUR_02070.
2) N-Acetyl-L-glutamate => N-Acetyl-L-glutamate 5-phosphate. ATP + N-Acetyl-L-glutamate <=> ADP + N-Acetyl-L-glutamate 5-phosphate (R02649, EC 2.7.2.8). Catalysed by acetylglutamate kinase: PDUR_25145.
3) N-Acetyl-L-glutamate 5-phosphate => N-Acetyl-L-glutamate 5-semialdehyde. N-Acetyl-L-glutamate 5-semialdehyde + Orthophosphate + NADP+ <=> N-Acetyl-L-glutamate 5-phosphate + NADPH + H+ (R03443, EC 1.2.1.38). Catalysed by N-acetyl-gamma-glutamyl-phosphate reductase: argC (PDUR_25155).
4) N-Acetyl-L-glutamate 5-semialdehyde => N-Acetylornithine. N-Acetylornithine + 2-Oxoglutarate <=> N-Acetyl-L-glutamate 5-semialdehyde + L-Glutamate (R02283, EC 2.6.1.11). Catalysed by acetylornithine/N-succinyldiaminopimelate aminotransferase: PDUR_25140.
5) N-Acetylornithine <=> L-Ornithine. N-Acetylornithine + L-Glutamate <=> L-Ornithine + N-Acetyl-L-glutamate (R02282, EC 2.3.1.35). Catalysed by glutamate N-acetyltransferase / amino-acid N-acetyltransferase: PDUR_25150.

Arginine biosynthesis, ornithine => arginine (module M00844, complete in this genome):
1) Carbamoyl phosphate + L-Ornithine => L-Citrulline. Carbamoyl phosphate + L-Ornithine <=> Orthophosphate + L-Citrulline (R01398, EC 2.1.3.3). Catalysed by ornithine carbamoyltransferase: PDUR_13130, PDUR_25135.
2) L-Citrulline + L-Aspartate => N-(L-Arginino)succinate. ATP + L-Citrulline + L-Aspartate <=> AMP + Diphosphate + N-(L-Arginino)succinate (R01954, EC 6.3.4.5). Catalysed by argininosuccinate synthase: PDUR_25130.
3) N-(L-Arginino)succinate => L-Arginine + Fumarate. N-(L-Arginino)succinate <=> Fumarate + L-Arginine (R01086, EC 4.3.2.1). Catalysed by argininosuccinate lyase: PDUR_25125.

Ornithine-ammonia cycle (module M00978, partly present):
1) Ammonia => L-Glutamine. ATP + L-Glutamate + Ammonia <=> ADP + Orthophosphate + L-Glutamine (R00253, EC 6.3.1.2). Catalysed by glutamine synthetase: PDUR_09450, PDUR_15750.
2) L-Glutamine => Carbamoyl phosphate. 2 ATP + L-Glutamine + HCO3- + H2O <=> 2 ADP + Orthophosphate + L-Glutamate + Carbamoyl phosphate (R00575, EC 6.3.5.5). Catalysed by carbamoyl-phosphate synthase large subunit: PDUR_19670.
3) Carbamoyl phosphate => L-Citrulline. Reaction R01398 (PDUR_13130, PDUR_25135), as in step 1 of module M00844.
4) L-Citrulline => N-(L-Arginino)succinate. Reaction R01954 (PDUR_25130), as in step 2 of module M00844.
5) N-(L-Arginino)succinate => L-Arginine. Reaction R01086 (PDUR_25125), as in step 3 of module M00844.
6) L-Arginine => CO2 + Ammonia. Reaction R13308. No gene is listed for this step.

Further reactions:
L-Glutamine => Ammonia. L-Glutamine + H2O <=> L-Glutamate + Ammonia (R00256, EC 3.5.1.2, 6.3.5.5). Catalysed by carbamoyl-phosphate synthase large subunit: PDUR_19670; phosphoribosylformylglycinamidine synthase subunit PurQ / glutaminase: PDUR_03600.
2-Oxoglutarate => L-Glutamate. L-Aspartate + 2-Oxoglutarate <=> Oxaloacetate + L-Glutamate (R00355, EC 2.6.1.1). Catalysed by aspartate aminotransferase: PDUR_23765.

Modules complete in this genome:
Ornithine biosynthesis, glutamate => ornithine (M00028)
Arginine biosynthesis, ornithine => arginine (M00844)
